Organism: Schrenkiella parvula
Source: MapMan bin assignment (PLAZA 5.0)

Subgroup 1 (123):
Sp1g34940, Sp6g27570, Sp6g01570, Sp1g16690, SpUn0028_0010, Sp7g31150, Sp6g32090, Sp6g05240, Sp2g29360, Sp4g19180, Sp1g16710, Sp4g02280, Sp7g19560, Sp5g12400, Sp3g09670, Sp2g24200, Sp5g34230, Sp4g14830, SpUn0193_0010, Sp6g35210, Sp1g22880, Sp7g01580, Sp7g02310, Sp2g24620, Sp1g07450,
Sp7g24880, Sp1g14640, Sp5g21300, Sp4g29180, Sp2g05930, Sp2g16860, Sp5g09130, Sp6g21450, Sp5g29310, Sp7g06800, Sp5g29600, Sp6g22390, Sp7g30500, Sp2g13920, Sp6g17960, Sp7g01480, Sp5g13130, Sp3g22080, Sp3g11750, Sp2g25510, Sp6g36810, Sp7g23590, Sp5g15520, Sp2g00770, Sp7g32750,
Sp6g20540, Sp2g21300, Sp6g03890, Sp5g12050, Sp7g37160, Sp1g16520, Sp7g34920, Sp3g10880, Sp2g28880, Sp1g04990, Sp2g19930, Sp6g08150, Sp3g07610, Sp1g16020, Sp6g33150, Sp2g17650, Sp3g00980, Sp6g14790, Sp3g27050, Sp7g17470, Sp3g20900, Sp3g06970, Sp6g40120, Sp7g26070, Sp6g19310,
Sp5g23370, Sp2g16870, Sp6g14510, Sp2g17240, Sp1g08140, Sp7g01620, Sp2g28330, Sp7g11070, Sp3g10980, Sp2g25650, Sp3g00520, Sp1g20150, Sp5g28620, Sp7g35430, Sp5g21460, Sp5g00890, Sp5g21450, Sp2g19680, Sp6g16270, Sp4g13670, Sp2g18110, Sp3g05440, Sp5g02120, Sp3g07750, Sp2g17530,
Sp6g29290, Sp1g22020, Sp4g08390, Sp5g29770, Sp1g41800, Sp1g12720, Sp1g29770, Sp3g12120, Sp5g26200, Sp6g26450, Sp1g16700, Sp6g28760, Sp7g16320, Sp4g22170, Sp6g31080, Sp5g14310, Sp4g19990, Sp5g06740, Sp3g30020, Sp3g02000, Sp6g29710, Sp5g02770, Sp6g27350

Subgroup 2 (34):
Sp1g00910, Sp1g08300, Sp1g16960, Sp1g17380, Sp1g34470, Sp1g35920, Sp2g05390, Sp2g10370, Sp2g12110, Sp2g23570, Sp2g24830, Sp3g08900, Sp3g09550, Sp3g14730, Sp3g31720, Sp4g00810, Sp4g19240, Sp4g20410, Sp4g28430, Sp5g25110, Sp5g29970, Sp5g30410, Sp6g01080, Sp6g15380, Sp6g18550,
Sp6g20600, Sp6g34380, Sp6g37110, Sp6g38060, Sp7g16750, Sp7g34210, Sp7g36480, SpUn0030_0110, SpUn0487_0010

Subgroup 3 (40):
Sp1g11810, Sp1g12950, Sp1g22000, Sp1g22660, Sp1g27920, Sp1g36430, Sp2g07010, Sp2g09010, Sp2g10470, Sp2g12530, Sp2g13470, Sp2g14400, Sp2g15030, Sp2g19980, Sp3g03010, Sp3g03300, Sp3g10890, Sp3g11190, Sp3g21820, Sp3g23070, Sp3g33790, Sp4g20580, Sp4g22590, Sp4g24800, Sp5g23770,
Sp5g24700, Sp5g34480, Sp6g04330, Sp6g26080, Sp6g27600, Sp6g36050, Sp6g36060, Sp7g11350, Sp7g16100, Sp7g16440, Sp7g26590, Sp7g34610, SpUn0026_0060, SpUn0046_0030, SpUn0442_0010

Subgroup 4 (10):
Sp1g00790, Sp1g01250, Sp1g16290, Sp3g07950, Sp4g28860, Sp6g00850, Sp6g14830, Sp6g26930, Sp6g39740, Sp7g05190

MapMan bin: RNA biosynthesis > transcriptional regulation > MYB  transcription factor superfamily
Identifier: 15.5.2
Parent bin: RNA biosynthesis > transcriptional regulation
Child terms with annotated genes: RNA biosynthesis > transcriptional regulation > MYB  transcription factor superfamily > transcription factor (MYB) (123); RNA biosynthesis > transcriptional regulation > MYB  transcription factor superfamily > transcription factor (MYB-related) (34); RNA biosynthesis > transcriptional regulation > MYB  transcription factor superfamily > transcription factor (GARP) (40); RNA biosynthesis > transcriptional regulation > MYB  transcription factor superfamily > transcription factor (REVEILLE) (10)
